Lipopolysaccharide biosynthesis in Methyloligella halotolerans

Class: Bacterial outer membrane biogenesis. Proteins placed by automatic annotation (unreviewed entries).

Member: 3-deoxy-8-phosphooctulonate synthase (EC 2.5.1.55). Genes: kdsA (A7A08_00288, A0A1E2S2A5)
  D-arabinose 5-phosphate + phosphoenolpyruvate + H2O = 3-deoxy-alpha-D-manno-2-octulosonate-8-phosphate + phosphate [RHEA:14053]
